Pathway: Valine, leucine and isoleucine biosynthesis - Aggregatimonas sangjinii
KEGG pathway asag00290
Organism: Aggregatimonas sangjinii (Prokaryotes > Bacteria > Bacteroidota > Aggregatimonas)
Derived from the reference map by orthology, which does not show that the pathway is active here.
Class: Metabolism > Amino acid metabolism

## Valine/isoleucine biosynthesis, pyruvate => valine / 2-oxobutanoate => isoleucine (module M00019, complete in this genome)
(1) Pyruvate => (S)-2-Acetolactate. (S)-2-Acetolactate + CO2 <=> 2 Pyruvate (R00226, EC 2.2.1.6). Catalysed by acetolactate synthase I/II/III large subunit: FGM00_04820, ilvB (FGM00_06935); acetolactate synthase I/III small subunit: ilvN (FGM00_06950).
(2) (S)-2-Acetolactate <=> 3-Hydroxy-3-methyl-2-oxobutanoic acid (R05071, EC 1.1.1.86). Catalysed by ketol-acid reductoisomerase: ilvC (FGM00_06955).
(3) 3-Hydroxy-3-methyl-2-oxobutanoic acid <=> (R)-2,3-Dihydroxy-3-methylbutanoate. (R)-2,3-Dihydroxy-3-methylbutanoate + NADP+ <=> 3-Hydroxy-3-methyl-2-oxobutanoic acid + NADPH + H+ (R04440, EC 1.1.1.86). Catalysed by ketol-acid reductoisomerase: ilvC.
- Alternative to steps 2-3: (S)-2-Acetolactate => (R)-2,3-Dihydroxy-3-methylbutanoate. (R)-2,3-Dihydroxy-3-methylbutanoate + NADP+ <=> (S)-2-Acetolactate + NADPH + H+ (R04439, EC 1.1.1.86). Catalysed by ketol-acid reductoisomerase: ilvC.
(4) (R)-2,3-Dihydroxy-3-methylbutanoate => 3-Methyl-2-oxobutanoic acid. (R)-2,3-Dihydroxy-3-methylbutanoate <=> 3-Methyl-2-oxobutanoic acid + H2O (R04441, EC 4.2.1.9). Catalysed by dihydroxy-acid dehydratase: ilvD (FGM00_06930).
(5) 3-Methyl-2-oxobutanoic acid => L-Valine. L-Valine + 2-Oxoglutarate <=> 3-Methyl-2-oxobutanoic acid + L-Glutamate (R01214, EC 2.6.1.42). Catalysed by branched-chain amino acid aminotransferase: FGM00_06190, FGM00_12200.
(6) New starting compound: 2-Oxobutanoate => (S)-2-Aceto-2-hydroxybutanoate. Pyruvate + 2-Oxobutanoate <=> (S)-2-Aceto-2-hydroxybutanoate + CO2 (R08648, EC 2.2.1.6). Catalysed by acetolactate synthase I/II/III large subunit: FGM00_04820, ilvB; acetolactate synthase I/III small subunit: ilvN.
(7) (S)-2-Aceto-2-hydroxybutanoate <=> (R)-3-Hydroxy-3-methyl-2-oxopentanoate (R05069, EC 1.1.1.86). Catalysed by ketol-acid reductoisomerase: ilvC.
(8) (R)-3-Hydroxy-3-methyl-2-oxopentanoate <=> (R)-2,3-Dihydroxy-3-methylpentanoate. (R)-2,3-Dihydroxy-3-methylpentanoate + NADP+ <=> (R)-3-Hydroxy-3-methyl-2-oxopentanoate + NADPH + H+ (R05068, EC 1.1.1.86). Catalysed by ketol-acid reductoisomerase: ilvC.
(9) (R)-2,3-Dihydroxy-3-methylpentanoate => (S)-3-Methyl-2-oxopentanoic acid. (R)-2,3-Dihydroxy-3-methylpentanoate <=> (S)-3-Methyl-2-oxopentanoic acid + H2O (R05070, EC 4.2.1.9). Catalysed by dihydroxy-acid dehydratase: ilvD.
(10) (S)-3-Methyl-2-oxopentanoic acid => L-Isoleucine. L-Isoleucine + 2-Oxoglutarate <=> (S)-3-Methyl-2-oxopentanoic acid + L-Glutamate (R02199, EC 2.6.1.42). Catalysed by branched-chain amino acid aminotransferase: FGM00_06190, FGM00_12200.

## Isoleucine biosynthesis, pyruvate => 2-oxobutanoate (module M00535, complete in this genome)
(1) Pyruvate => (R)-2-Methylmalate. Acetyl-CoA + Pyruvate + H2O <=> (R)-2-Methylmalate + CoA (R07399, EC 2.3.3.21). Catalysed by (R)-citramalate synthase: FGM00_07035.
(2) (R)-2-Methylmalate => 2-Methylmaleate. (R)-2-Methylmalate <=> 2-Methylmaleate + H2O (R03896, EC 4.2.1.35). Catalysed by 3-isopropylmalate/(R)-2-methylmalate dehydratase large subunit: leuC (FGM00_07050); 3-isopropylmalate/(R)-2-methylmalate dehydratase small subunit: leuD (FGM00_07040).
(3) 2-Methylmaleate => D-erythro-3-Methylmalate. 2-Methylmaleate + H2O <=> D-erythro-3-Methylmalate (R03898, EC 4.2.1.35). Catalysed by 3-isopropylmalate/(R)-2-methylmalate dehydratase large subunit: leuC; 3-isopropylmalate/(R)-2-methylmalate dehydratase small subunit: leuD.
(4) D-erythro-3-Methylmalate => 2-Oxobutanoate. 2-Oxobutanoate + CO2 + NADH + H+ <=> D-erythro-3-Methylmalate + NAD+ (R00994, EC 1.1.1.85). Catalysed by 3-isopropylmalate dehydrogenase: leuB (FGM00_07030), FGM00_08850.

## Leucine biosynthesis, 2-oxoisovalerate => 2-oxoisocaproate (module M00432, complete in this genome)
(1) 3-Methyl-2-oxobutanoic acid + Acetyl-CoA => alpha-Isopropylmalate. alpha-Isopropylmalate + CoA <=> Acetyl-CoA + 3-Methyl-2-oxobutanoic acid + H2O (R01213, EC 2.3.3.13). Catalysed by 2-isopropylmalate synthase: FGM00_08845.
(2) alpha-Isopropylmalate <=> (2R,3S)-3-Isopropylmalate. alpha-Isopropylmalate <=> 2-Isopropylmaleate + H2O (R03968, EC 4.2.1.33). Catalysed by 3-isopropylmalate/(R)-2-methylmalate dehydratase large subunit: leuC; 3-isopropylmalate/(R)-2-methylmalate dehydratase small subunit: leuD. Then: (2R,3S)-3-Isopropylmalate <=> 2-Isopropylmaleate + H2O (R04001, EC 4.2.1.33). Catalysed by 3-isopropylmalate/(R)-2-methylmalate dehydratase large subunit: leuC; 3-isopropylmalate/(R)-2-methylmalate dehydratase small subunit: leuD.
(3) (2R,3S)-3-Isopropylmalate => 4-Methyl-2-oxopentanoate. (2R,3S)-3-Isopropylmalate + NAD+ <=> (2S)-2-Isopropyl-3-oxosuccinate + NADH + H+ (R04426, EC 1.1.1.85). Catalysed by 3-isopropylmalate dehydrogenase: leuB, FGM00_08850. Then: 4-Methyl-2-oxopentanoate + CO2 <=> (2S)-2-Isopropyl-3-oxosuccinate (R01652). Non-enzymatic.

## Further reactions
- L-Leucine <=> 4-Methyl-2-oxopentanoate. L-Leucine + 2-Oxoglutarate <=> 4-Methyl-2-oxopentanoate + L-Glutamate (R01090, EC 2.6.1.42). Catalysed by branched-chain amino acid aminotransferase: FGM00_06190, FGM00_12200.

## Modules complete in this genome
- Valine/isoleucine biosynthesis, pyruvate => valine / 2-oxobutanoate => isoleucine (M00019)
- Isoleucine biosynthesis, pyruvate => 2-oxobutanoate (M00535)
- Leucine biosynthesis, 2-oxoisovalerate => 2-oxoisocaproate (M00432)
